A KEGG organism pathway
Organism: Marmota marmota marmota (Alpine marmot) (Eukaryotes > Animals > Mammals > Rodents)
The steps and any description are KEGG's general ones. This genome's genes are matched to them by orthology.

Interactions and regulation (reference wiring, genes placed by orthology):
L-Glutamate activates Gria1 group (Gria1, Gria2, Gria3, Gria4) and Grm1/Grm5.
Grm1/Grm5 activates 107148216 [GNAQ].
107148216 [GNAQ] activates Plcb3 group (Plcb3, Plcb2, Plcb1, 107145524 [PLCB]).
Plcb3 group activates Diacylglycerol.
Diacylglycerol activates Prkca/Prkcb/Prkcg.
D-myo-Inositol 1,4,5-trisphosphate activates Itpr1/Itpr2/Itpr3.
Calcium cation activates Prkca/Prkcb/Prkcg.
2-Arachidonoylglycerol activates Cnr1.
Cnr1 activates Gnai2 group (Gnai2, Gnai1, Gnai3, Gnao1, Gnb1, Gnb2, Gnb3, Gnb4, Gnb5, Gng2, Gng3, Gng4, Gng5, Gng7, Gng8, Gng14, Gng12, Gng13, Gngt2, 107143532 [GNG5], 107141225 [GNG10], 107144757 [GNG10], 107149406 [GNG10], 107151942 [GNG10], 107134493 [GNGT1]).
Gnai2 group activates Kcnj3 group (Kcnj3, Kcnj6, Kcnj9, Kcnj5) and Mapk3 group (Mapk3, Mapk1, Mapk8, Mapk10, Mapk9, Mapk14, Mapk13, 107144171 [JNK], 107134469 [P38], 107134485 [P38], 107160230 [P38]).
Gnai2 group inhibits Cacna1b and Adcy1 group (Adcy1, Adcy2, Adcy3, Adcy4, Adcy5, Adcy6, Adcy7, Adcy8, Adcy9).
Anandamide activates Cnr1.
Adcy1 group activates 3',5'-Cyclic AMP.
3',5'-Cyclic AMP activates Prkaca/Prkacb/107135580 [PKA].
2-Arachidonoylglycerol is linked to Cnr1 (relation type not given).
Cnr1 is linked to Gnai2 group (relation type not given).
Gnai2 group is linked to Adcy1 group (relation type not given).
Adcy1 group is linked to 3',5'-Cyclic AMP (relation type not given).
3',5'-Cyclic AMP is linked to Prkaca/Prkacb/107135580 [PKA] (relation type not given).
Prkaca/Prkacb/107135580 [PKA] inhibits Ndufv1 group (Ndufv1, Ndufv2, Ndufv3, Ndufa1, Ndufa2, Ndufa3, Coxfa4l2, Coxfa4, Ndufa5, Ndufa6, Ndufa7, Ndufa8, Ndufa9, Ndufa10, Ndufab1, Ndufa11, Ndufa12, Ndufa13, Ndufb1, Ndufb2, Ndufb3, Ndufb4, Ndufb5, Ndufb6, Ndufb7, Ndufb8, Ndufb9, Ndufb10, Ndufb11, Ndufs1, Ndufs2, Ndufs3, Ndufs4, Ndufs5, Ndufs6, Ndufs7, Ndufs8, Ndufc1, Ndufc2, 107146270 [NDUFA1], 107144262 [NDUFB1], 107151079 [NDUFB3], 107152489 [NDUFB4], 107135241 [NDUFB11], 107144351 [NDUFS5]).
Anandamide is linked to Cnr1 (relation type not given).

Genes:
Mgll (107160075): monoglyceride lipase [K01054; EC 3.1.1.23]
Prkca (107158309): protein kinase C alpha type [K02677; EC 2.7.11.13]
Ndufs1 (107138634): NADH-ubiquinone oxidoreductase 75 kDa subunit, mitochondrial isoform X1 [K03934; EC 7.1.1.2]
Ndufs2 (107147471): NADH dehydrogenase [ubiquinone] iron-sulfur protein 2, mitochondrial [K03935; EC 7.1.1.2]
Ndufs3 (107135819): NADH dehydrogenase [ubiquinone] iron-sulfur protein 3, mitochondrial [K03936; EC 7.1.1.2]
Ndufs4 (107151897): NADH dehydrogenase [ubiquinone] iron-sulfur protein 4, mitochondrial [K03937]
Ndufs5 (107141924): NADH dehydrogenase [ubiquinone] iron-sulfur protein 5 [K03938]
107144351: NADH dehydrogenase (ubiquinone) Fe-S protein 5 [K03938]
Ndufs6 (107146364): NADH dehydrogenase [ubiquinone] iron-sulfur protein 6, mitochondrial [K03939]
Ndufs7 (107157247): NADH dehydrogenase [ubiquinone] iron-sulfur protein 7, mitochondrial isoform X1 [K03940; EC 7.1.1.2]
Ndufs8 (107157021): NADH dehydrogenase [ubiquinone] iron-sulfur protein 8, mitochondrial isoform X1 [K03941; EC 7.1.1.2]
Ndufv1 (107156880): NADH dehydrogenase [ubiquinone] flavoprotein 1, mitochondrial [K03942; EC 7.1.1.2]
Ndufv2 (107139635): NADH dehydrogenase [ubiquinone] flavoprotein 2, mitochondrial [K03943; EC 7.1.1.2]
Ndufv3 (107136511): NADH dehydrogenase [ubiquinone] flavoprotein 3, mitochondrial isoform X1 [K03944]
107146270: NADH dehydrogenase (ubiquinone) 1 alpha subcomplex subunit 1 [K03945]
Ndufa1 (107152995): NADH dehydrogenase [ubiquinone] 1 alpha subcomplex subunit 1 [K03945]
Ndufa2 (107141755): NADH dehydrogenase [ubiquinone] 1 alpha subcomplex subunit 2 [K03946]
Ndufa3 (107158928): NADH dehydrogenase [ubiquinone] 1 alpha subcomplex subunit 3 [K03947]
Coxfa4l2 (107140143): NADH dehydrogenase [ubiquinone] 1 alpha subcomplex subunit 4-like 2 isoform X1 [K03948]
Coxfa4 (107144474): cytochrome c oxidase subunit NDUFA4 [K03948]
Ndufa5 (107144505): NADH dehydrogenase [ubiquinone] 1 alpha subcomplex subunit 5 [K03949]
Ndufa6 (107155829): NADH dehydrogenase [ubiquinone] 1 alpha subcomplex subunit 6 [K03950]
Ndufa7 (107157374): NADH dehydrogenase [ubiquinone] 1 alpha subcomplex subunit 7 [K03951]
Ndufa8 (107152121): NADH dehydrogenase [ubiquinone] 1 alpha subcomplex subunit 8 [K03952]
Ndufa9 (107154983): NADH dehydrogenase [ubiquinone] 1 alpha subcomplex subunit 9, mitochondrial [K03953]
Ndufa10 (107138852): NADH dehydrogenase [ubiquinone] 1 alpha subcomplex subunit 10, mitochondrial [K03954]
Ndufab1 (107146550): acyl carrier protein, mitochondrial [K03955]
Ndufa11 (107157461): NADH dehydrogenase [ubiquinone] 1 alpha subcomplex subunit 11 [K03956]
107144262: NADH dehydrogenase (ubiquinone) 1 beta subcomplex subunit 1 [K03957]
Ndufb1 (107149970): NADH dehydrogenase [ubiquinone] 1 beta subcomplex subunit 1 [K03957]
Ndufb2 (107149001): NADH dehydrogenase [ubiquinone] 1 beta subcomplex subunit 2, mitochondrial isoform X2 [K03958]
Ndufb3 (107138601): NADH dehydrogenase [ubiquinone] 1 beta subcomplex subunit 3 [K03959]
107151079: NADH dehydrogenase (ubiquinone) 1 beta subcomplex subunit 3 [K03959]
Ndufb4 (107143262): NADH dehydrogenase [ubiquinone] 1 beta subcomplex subunit 4 [K03960]
107152489: NADH dehydrogenase (ubiquinone) 1 beta subcomplex subunit 4 [K03960]
Ndufb5 (107149458): NADH dehydrogenase [ubiquinone] 1 beta subcomplex subunit 5, mitochondrial [K03961]
Ndufb6 (107147859): NADH dehydrogenase [ubiquinone] 1 beta subcomplex subunit 6 [K03962]
Ndufb7 (107145272): NADH dehydrogenase [ubiquinone] 1 beta subcomplex subunit 7 [K03963]
Ndufb8 (107149806): NADH dehydrogenase [ubiquinone] 1 beta subcomplex subunit 8, mitochondrial isoform X1 [K03964]
Ndufb9 (107142910): NADH dehydrogenase [ubiquinone] 1 beta subcomplex subunit 9 isoform X1 [K03965]
Ndufb10 (107146729): NADH dehydrogenase [ubiquinone] 1 beta subcomplex subunit 10 [K03966]
Ndufc1 (107136771): NADH dehydrogenase [ubiquinone] 1 subunit C1, mitochondrial [K03967]
Ndufc2 (107135475): NADH dehydrogenase [ubiquinone] 1 subunit C2 [K03968]
Cnr1 (107152634): cannabinoid receptor 1 [K04277]
107135580: cAMP-dependent protein kinase catalytic subunit beta [K04345; EC 2.7.11.11]
Prkaca (107144974): cAMP-dependent protein kinase catalytic subunit alpha [K04345; EC 2.7.11.11]
Prkacb (107158295): cAMP-dependent protein kinase catalytic subunit beta isoform X1 [K04345; EC 2.7.11.11]
Gng14 (107145232): putative guanine nucleotide-binding protein G(I)/G(S)/G(O) subunit gamma-14 [K04347]
Gng12 (107146407): guanine nucleotide-binding protein G(I)/G(S)/G(O) subunit gamma-12 [K04347]
Mapk3 (107146562): mitogen-activated protein kinase 3 [K04371; EC 2.7.11.24]
Mapk1 (107154676): mitogen-activated protein kinase 1 [K04371; EC 2.7.11.24]
107144171: LOW QUALITY PROTEIN: mitogen-activated protein kinase 8-like [K04440; EC 2.7.11.24]
Mapk8 (107153372): mitogen-activated protein kinase 8 isoform X1 [K04440; EC 2.7.11.24]
Mapk10 (107153644): mitogen-activated protein kinase 10 isoform X1 [K04440; EC 2.7.11.24]
Mapk9 (107159793): mitogen-activated protein kinase 9 isoform X1 [K04440; EC 2.7.11.24]
107134469: mitogen-activated protein kinase 12 isoform X1 [K04441; EC 2.7.11.24]
107134485: mitogen-activated protein kinase 11 [K04441; EC 2.7.11.24]
Mapk14 (107143838): mitogen-activated protein kinase 14 isoform X1 [K04441; EC 2.7.11.24]
Mapk13 (107143841): mitogen-activated protein kinase 13 isoform X3 [K04441; EC 2.7.11.24]
107160230: mitogen-activated protein kinase 12-like isoform X1 [K04441; EC 2.7.11.24]
Gnao1 (107144675): guanine nucleotide-binding protein G(o) subunit alpha [K04534]
Gnb1 (107155582): guanine nucleotide-binding protein G(I)/G(S)/G(T) subunit beta-1 [K04536]
Gnb2 (107147087): guanine nucleotide-binding protein G(I)/G(S)/G(T) subunit beta-2 [K04537]
Gnb4 (107149461): guanine nucleotide-binding protein subunit beta-4 isoform X1 [K04538]
Gnb5 (107137620): guanine nucleotide-binding protein subunit beta-5 [K04539]
Gng3 (107135927): guanine nucleotide-binding protein G(I)/G(S)/G(O) subunit gamma-3 [K04540]
Gng4 (107157965): guanine nucleotide-binding protein G(I)/G(S)/G(O) subunit gamma-4 [K04541]
107143532: guanine nucleotide-binding protein G(I)/G(S)/G(O) subunit gamma-5-like [K04542]
Gng5 (107158288): guanine nucleotide-binding protein G(I)/G(S)/G(O) subunit gamma-5 [K04542]
Gng7 (107157268): guanine nucleotide-binding protein G(I)/G(S)/G(O) subunit gamma-7 [K04543]
Gng8 (107151728): guanine nucleotide-binding protein G(I)/G(S)/G(O) subunit gamma-8 [K04544]
107141225: guanine nucleotide-binding protein G(I)/G(S)/G(O) subunit gamma-10 [K04545]
107144757: guanine nucleotide-binding protein G(I)/G(S)/G(O) subunit gamma-10-like [K04545]
107149406: guanine nucleotide-binding protein G(I)/G(S)/G(O) subunit gamma-10-like [K04545]
107151942: guanine nucleotide-binding protein G(I)/G(S)/G(O) subunit gamma-10-like [K04545]
Gng13 (107146761): guanine nucleotide-binding protein G(I)/G(S)/G(O) subunit gamma-13 [K04547]
107134493: guanine nucleotide-binding protein G(T) subunit gamma-T1-like [K04548]
Gngt2 (107150476): guanine nucleotide-binding protein G(I)/G(S)/G(O) subunit gamma-T2 [K04549]
Grm1 (107156011): metabotropic glutamate receptor 1 [K04603]
Grm5 (107135439): metabotropic glutamate receptor 5 isoform X1 [K04604]
Gnai2 (107143459): guanine nucleotide-binding protein G(i) subunit alpha-2 isoform X1 [K04630]
Gnai1 (107144582): LOW QUALITY PROTEIN: guanine nucleotide-binding protein G(i) subunit alpha-1 [K04630]
Gnai3 (107158616): guanine nucleotide-binding protein G(i) subunit alpha-3 [K04630]
107148216: guanine nucleotide-binding protein G(q) subunit alpha [K04634]
Cacna1b (107159103): LOW QUALITY PROTEIN: voltage-dependent N-type calcium channel subunit alpha-1B [K04849]
Cacna1c (107154890): voltage-dependent L-type calcium channel subunit alpha-1C isoform X1 [K04850]
Cacna1d (107149619): voltage-dependent L-type calcium channel subunit alpha-1D isoform X1 [K04851]
Cacna1f (107159825): voltage-dependent L-type calcium channel subunit alpha-1F isoform X1 [K04853]
Cacna1s (107140653): voltage-dependent L-type calcium channel subunit alpha-1S [K04857]
Itpr1 (107150041): inositol 1,4,5-trisphosphate receptor type 1 isoform X11 [K04958]
Itpr2 (107152732): inositol 1,4,5-trisphosphate receptor type 2 isoform X2 [K04959]
Itpr3 (107143606): inositol 1,4,5-trisphosphate receptor type 3 isoform X1 [K04960]
Kcnj3 (107136691): G protein-activated inward rectifier potassium channel 1 isoform X1 [K04997]
Kcnj5 (107153586): G protein-activated inward rectifier potassium channel 4 [K04999]
Kcnj6 (107136477): G protein-activated inward rectifier potassium channel 2 [K05000]
Kcnj9 (107147511): G protein-activated inward rectifier potassium channel 3 [K05002]
Gabra5 (107137756): gamma-aminobutyric acid receptor subunit alpha-5 isoform X1 [K05175]
Gabra2 (107139030): gamma-aminobutyric acid receptor subunit alpha-2 isoform X1 [K05175]
Gabra4 (107139031): gamma-aminobutyric acid receptor subunit alpha-4 [K05175]
Gabra6 (107147973): gamma-aminobutyric acid receptor subunit alpha-6 [K05175]
Gabra1 (107148162): gamma-aminobutyric acid receptor subunit alpha-1 [K05175]
Gabra3 (107152509): gamma-aminobutyric acid receptor subunit alpha-3 [K05175]
Gabrb3 (107137885): gamma-aminobutyric acid receptor subunit beta-3 [K05181]
Gabrb1 (107139032): gamma-aminobutyric acid receptor subunit beta-1 [K05181]
Gabrb2 (107148058): gamma-aminobutyric acid receptor subunit beta-2 isoform X1 [K05181]
Gabrd (107155447): gamma-aminobutyric acid receptor subunit delta [K05184]
Gabre (107152510): gamma-aminobutyric acid receptor subunit epsilon isoform X2 [K05185]
Gabrg3 (107137886): gamma-aminobutyric acid receptor subunit gamma-3 [K05186]
Gabrg1 (107139029): gamma-aminobutyric acid receptor subunit gamma-1 [K05186]
Gabrg2 (107148161): gamma-aminobutyric acid receptor subunit gamma-2 isoform X1 [K05186]
Gabrp (107148041): gamma-aminobutyric acid receptor subunit pi isoform X1 [K05189]
Gabrr3 (107136222): gamma-aminobutyric acid receptor subunit rho-3 [K05190]
Gabrr1 (107153748): gamma-aminobutyric acid receptor subunit rho-1 [K05190]
Gabrr2 (107153767): gamma-aminobutyric acid receptor subunit rho-2 [K05190]
Gabrq (107152549): gamma-aminobutyric acid receptor subunit theta [K05192]
Gria1 (107148089): glutamate receptor 1 isoform X1 [K05197]
Gria2 (107141203): glutamate receptor 2 isoform X4 [K05198]
Gria3 (107153037): glutamate receptor 3 [K05199]
Gria4 (107145895): glutamate receptor 4 isoform X2 [K05200]
Plcb3 (107135966): 1-phosphatidylinositol 4,5-bisphosphate phosphodiesterase beta-3 isoform X1 [K05858; EC 3.1.4.11]
Plcb2 (107138232): 1-phosphatidylinositol 4,5-bisphosphate phosphodiesterase beta-2 isoform X1 [K05858; EC 3.1.4.11]
Plcb1 (107145453): 1-phosphatidylinositol 4,5-bisphosphate phosphodiesterase beta-1 [K05858; EC 3.1.4.11]
107145524: 1-phosphatidylinositol 4,5-bisphosphate phosphodiesterase beta-4 isoform X3 [K05858; EC 3.1.4.11]
Gnb3 (107154943): guanine nucleotide-binding protein G(I)/G(S)/G(T) subunit beta-3 isoform X1 [K07825]
Gng2 (107143498): guanine nucleotide-binding protein G(I)/G(S)/G(O) subunit gamma-2 [K07826]
Adcy1 (107146235): adenylate cyclase type 1 [K08041; EC 4.6.1.1]
Adcy2 (107146314): adenylate cyclase type 2 [K08042; EC 4.6.1.1]
Adcy3 (107137043): adenylate cyclase type 3 isoform X1 [K08043; EC 4.6.1.1]
Adcy4 (107147463): adenylate cyclase type 4 isoform X1 [K08044; EC 4.6.1.1]
Adcy5 (107143106): adenylate cyclase type 5 [K08045; EC 4.6.1.1]
Adcy6 (107148587): adenylate cyclase type 6 isoform X2 [K08046; EC 4.6.1.1]
Adcy7 (107144878): adenylate cyclase type 7 isoform X1 [K08047; EC 4.6.1.1]
Adcy8 (107143016): adenylate cyclase type 8 isoform X1 [K08048; EC 4.6.1.1]
Adcy9 (107146665): adenylate cyclase type 9 [K08049; EC 4.6.1.1]
107135241: NADH dehydrogenase (ubiquinone) 1 beta subcomplex subunit 11 [K11351]
Ndufb11 (107138463): LOW QUALITY PROTEIN: NADH dehydrogenase [ubiquinone] 1 beta subcomplex subunit 11, mitochondrial [K11351]
Ndufa12 (107140004): NADH dehydrogenase [ubiquinone] 1 alpha subcomplex subunit 12 isoform X1 [K11352]
Ndufa13 (107145383): NADH dehydrogenase [ubiquinone] 1 alpha subcomplex subunit 13 [K11353]
Ptgs2 (107147540): prostaglandin G/H synthase 2 [K11987; EC 1.14.99.1]
Slc17a6 (107134294): vesicular glutamate transporter 2 [K12302]
Slc17a8 (107139682): vesicular glutamate transporter 3 [K12302]
Slc17a7 (107151562): vesicular glutamate transporter 1 [K12302]
Abhd6 (107149654): monoacylglycerol lipase ABHD6 [K13700; EC 3.1.1.23]
Dagla (107135902): diacylglycerol lipase-alpha isoform X1 [K13806; EC 3.1.1.116]
Daglb (107155971): diacylglycerol lipase-beta [K13806; EC 3.1.1.116]
Napepld (107144567): N-acyl-phosphatidylethanolamine-hydrolyzing phospholipase D isoform X2 [K13985; EC 3.1.4.54]
Slc32a1 (107157886): vesicular inhibitory amino acid transporter [K15015]
Rims1 (107143696): regulating synaptic membrane exocytosis protein 1 isoform X1 [K15291]
Faah (107141469): fatty-acid amide hydrolase 1 [K15528; EC 3.5.1.99]
Prkcb (107146552): protein kinase C beta type isoform X1 [K19662; EC 2.7.11.13]
Prkcg (107158898): protein kinase C gamma type [K19663; EC 2.7.11.13]

This pathway is Retrograde endocannabinoid signaling - Marmota marmota marmota (Alpine marmot).
KEGG pathway mmma04723
Class: Organismal Systems > Nervous system
